Organism: Lentibacillus halodurans. Proteins placed by automatic annotation (unreviewed entries).

Member: D-alanine--D-alanine ligase (EC 6.3.2.4). Genes: ddl (SAMN04488072_10699, A0A1I0XXC6)
  2 D-alanine + ATP = D-alanyl-D-alanine + ADP + phosphate + H(+) [RHEA:11224]
Member: UDP-N-acetylmuramate dehydrogenase (EC 1.3.1.98). Genes: murB (SAMN04488072_10659, A0A1I0XXY0)
  UDP-N-acetyl-alpha-D-muramate + NADP(+) = UDP-N-acetyl-3-O-(1-carboxyvinyl)-alpha-D-glucosamine + NADPH + H(+) [RHEA:12248]
Member: glutamate racemase (EC 5.1.1.3). Genes: murI (SAMN04488072_11116, A0A1I0ZG87)
  L-glutamate = D-glutamate [RHEA:12813]
Member: UDP-N-acetylmuramoyl-L-alanine--D-glutamate ligase (EC 6.3.2.9). Genes: murD (SAMN04488072_10962, A0A1I0Z030)
  UDP-N-acetyl-alpha-D-muramoyl-L-alanine + D-glutamate + ATP = UDP-N-acetyl-alpha-D-muramoyl-L-alanyl-D-glutamate + ADP + phosphate + H(+) [RHEA:16429]
Member: UDP-N-acetylglucosamine 1-carboxyvinyltransferase (EC 2.5.1.7). Genes: murA (SAMN04488072_11225, A0A1I0ZKA1), murA (SAMN04488072_11256, A0A1I0ZMP2)
  phosphoenolpyruvate + UDP-N-acetyl-alpha-D-glucosamine = UDP-N-acetyl-3-O-(1-carboxyvinyl)-alpha-D-glucosamine + phosphate [RHEA:18681]
Member: UDP-N-acetylmuramate--L-alanine ligase (EC 6.3.2.8). Genes: murC (SAMN04488072_12015, A0A1I1AKG8)
  UDP-N-acetyl-alpha-D-muramate + L-alanine + ATP = UDP-N-acetyl-alpha-D-muramoyl-L-alanine + ADP + phosphate + H(+) [RHEA:23372]
Member: UDP-N-acetylmuramoyl-L-alanyl-D-glutamate--2,6-diaminopimelate ligase (EC 6.3.2.13). Genes: murE (SAMN04488072_10959, A0A1I0YZY0)
  UDP-N-acetyl-alpha-D-muramoyl-L-alanyl-D-glutamate + meso-2,6-diaminopimelate + ATP = UDP-N-acetyl-alpha-D-muramoyl-L-alanyl-gamma-D-glutamyl-meso-2,6-diaminopimelate + ADP + phosphate + H(+) [RHEA:23676]
Member: UDP-N-acetylmuramoyl-tripeptide--D-alanyl-D-alanine ligase (EC 6.3.2.10). Genes: murF (SAMN04488072_10960, A0A1I0Z096)
  D-alanyl-D-alanine + UDP-N-acetyl-alpha-D-muramoyl-L-alanyl-gamma-D-glutamyl-meso-2,6-diaminopimelate + ATP = UDP-N-acetyl-alpha-D-muramoyl-L-alanyl-gamma-D-glutamyl-meso-2,6-diaminopimeloyl-D-alanyl-D-alanine + ADP + phosphate + H(+) [RHEA:28374]
Member: phospho-N-acetylmuramoyl-pentapeptide-transferase (EC 2.7.8.13). Genes: mraY (SAMN04488072_10961, A0A1I0Z3F1)
  UDP-N-acetyl-alpha-D-muramoyl-L-alanyl-gamma-D-glutamyl-meso-2,6-diaminopimeloyl-D-alanyl-D-alanine + di-trans,octa-cis-undecaprenyl phosphate = di-trans,octa-cis-undecaprenyl diphospho-N-acetyl-alpha-D-muramoyl-L-alanyl-D-glutamyl-meso-2,6-diaminopimeloyl-D-alanyl-D-alanine + UMP [RHEA:28386]
Member: undecaprenyldiphospho-muramoylpentapeptide beta-N-acetylglucosaminyltransferase (EC 2.4.1.227). Genes: murG (SAMN04488072_10216, A0A1I0VX41)
  di-trans,octa-cis-undecaprenyl diphospho-N-acetyl-alpha-D-muramoyl-L-alanyl-D-glutamyl-meso-2,6-diaminopimeloyl-D-alanyl-D-alanine + UDP-N-acetyl-alpha-D-glucosamine = di-trans,octa-cis-undecaprenyl diphospho-[N-acetyl-alpha-D-glucosaminyl-(1->4)]-N-acetyl-alpha-D-muramoyl-L-alanyl-D-glutamyl-meso-2,6-diaminopimeloyl-D-alanyl-D-alanine + UDP + H(+) [RHEA:31227]
Other members. Genes: SAMN04488072_101150 (A0A1I0V3A5), SAMN04488072_101260 (A0A1I0V8S3), SAMN04488072_10332 (A0A1I0WIR0), SAMN04488072_106231 (A0A1I0Y413), SAMN04488072_10958 (A0A1I0Z2S6), SAMN04488072_10957 (A0A1I0Z3Q6), SAMN04488072_1146 (A0A1I0ZZ54)

Pathway: peptidoglycan biosynthesis (cell wall biogenesis) in Lentibacillus halodurans.
